FMN biosynthesis in Limosilactobacillus panis DSM 6035

Class: Cofactor biosynthesis. Proteins placed by automatic annotation (unreviewed entries).

Sub-pathway: FMN from riboflavin (ATP route)
Step 1 of 1: riboflavin kinase (EC 2.7.1.26); FAD synthase (EC 2.7.7.2). Genes: FD32_GL001036 (A0A0R1XDI2)
  riboflavin + ATP = FMN + ADP + H(+) [RHEA:14357]
  FMN + ATP + H(+) = FAD + diphosphate [RHEA:17237]
